Pentose and glucuronate interconversion in Actinoplanes lutulentus

Class: Carbohydrate metabolism. Proteins placed by automatic annotation (unreviewed entries).

Member: glucuronate isomerase (EC 5.3.1.12). Genes: B0I29_102425 (A0A327ZJK2)
  D-glucuronate = D-fructuronate [RHEA:13049]
